Nicotinate and nicotinamide metabolism - Zophobihabitans entericus
KEGG pathway orb00760
Organism: Zophobihabitans entericus (Prokaryotes > Bacteria > other Gammaproteobacteria > Zophobihabitans)
Genes are placed on KEGG's reference pathway by orthology. The organism may not use every step.
Class: Metabolism > Metabolism of cofactors and vitamins

[Reactions]
Nicotinate D-ribonucleotide <=> Deamino-NAD+. ATP + Nicotinate D-ribonucleotide <=> Diphosphate + Deamino-NAD+ (R03005, EC 2.7.7.1, 2.7.7.18). Catalysed by nicotinate-nucleotide adenylyltransferase: nadD (IPMB12_07790); HTH-type transcriptional regulator, transcriptional repressor of NAD biosynthesis genes: nadR (IPMB12_10210), nadR (IPMB12_11330).
Deamino-NAD+ => NAD+. ATP + Deamino-NAD+ + L-Glutamine + H2O <=> AMP + Diphosphate + NAD+ + L-Glutamate (R00257, EC 6.3.5.1). Catalysed by NAD+ synthase (glutamine-hydrolysing): IPMB12_05040.
Nicotinate D-ribonucleotide <=> Nicotinate. Nicotinate D-ribonucleotide + Diphosphate + ADP + Orthophosphate <=> Nicotinate + 5-Phospho-alpha-D-ribose 1-diphosphate + ATP + H2O + H+ (R01724, EC 6.3.4.21). Catalysed by nicotinate phosphoribosyltransferase: pncB (IPMB12_11520).
Nicotinate D-ribonucleotide => Nicotinate D-ribonucleoside. Nicotinate D-ribonucleotide + H2O <=> Nicotinate D-ribonucleoside + Orthophosphate (R03346, EC 3.1.3.5). Catalysed by 5'-nucleotidase: IPMB12_11090; 5'-nucleotidase / UDP-sugar diphosphatase: IPMB12_01005, IPMB12_09260.
Nicotinate D-ribonucleoside <=> Nicotinate. Nicotinate D-ribonucleoside + Orthophosphate <=> Nicotinate + alpha-D-Ribose 1-phosphate + H+ (R02295, EC 2.4.2.1). Catalysed by purine-nucleoside phosphorylase: deoD (IPMB12_05430).
Deamino-NAD+ => Nicotinate D-ribonucleotide. Deamino-NAD+ + H2O <=> AMP + Nicotinate D-ribonucleotide (R03004, EC 3.6.1.22, 3.6.1.9). Catalysed by NAD+ diphosphatase: nudC (IPMB12_00080); nucleoside triphosphate diphosphatase: mazG (IPMB12_07710).
NAD+ => Nicotinamide D-ribonucleotide. NAD+ + H2O <=> AMP + Nicotinamide D-ribonucleotide (R00103, EC 3.6.1.22, 3.6.1.9). Catalysed by NAD+ diphosphatase: nudC; nucleoside triphosphate diphosphatase: mazG.
Nicotinamide D-ribonucleotide <=> NAD+. ATP + Nicotinamide D-ribonucleotide <=> Diphosphate + NAD+ (R00137, EC 2.7.7.1, 2.7.7.18). Catalysed by nicotinate-nucleotide adenylyltransferase: nadD; HTH-type transcriptional regulator, transcriptional repressor of NAD biosynthesis genes: nadR.
NAD+ => NADP+. ATP + NAD+ <=> ADP + NADP+ (R00104, EC 2.7.1.23). Catalysed by NAD+ kinase: nadK (IPMB12_03085).
NAD+ => Nicotinamide. NAD+ + Histone N6-acetyl-L-lysine + H2O <=> Nicotinamide + Histone-L-lysine + O-Acetyl-ADP-ribose + H+ (R10633, EC 2.3.1.286). Catalysed by NAD-dependent protein deacetylase/lipoamidase: cobB (IPMB12_01610).
NAD+ => Nicotinamide. NAD+ + Protein N6-acetyl-L-lysine + H2O <=> Nicotinamide + Protein lysine + O-Acetyl-ADP-ribose + H+ (R10634, EC 2.3.1.286). Catalysed by NAD-dependent protein deacetylase/lipoamidase: cobB.
Nicotinamide D-ribonucleotide => Nicotinamide-beta-riboside. Nicotinamide D-ribonucleotide + H2O <=> Nicotinamide-beta-riboside + Orthophosphate (R02323, EC 3.1.3.5). Catalysed by 5'-nucleotidase: IPMB12_11090; 5'-nucleotidase / UDP-sugar diphosphatase: IPMB12_01005, IPMB12_09260.
Nicotinamide-beta-riboside <=> Nicotinamide. Nicotinamide-beta-riboside + Orthophosphate <=> Nicotinamide + alpha-D-Ribose 1-phosphate (R02294, EC 2.4.2.1). Catalysed by purine-nucleoside phosphorylase: deoD.
Nicotinamide-beta-riboside => Nicotinamide D-ribonucleotide. ATP + Nicotinamide-beta-riboside <=> ADP + Nicotinamide D-ribonucleotide (R02324, EC 2.7.1.22). Catalysed by HTH-type transcriptional regulator, transcriptional repressor of NAD biosynthesis genes: nadR.
